Organism: Solanum tuberosum
Source: MapMan bin assignment (PLAZA 5.0)

Genes assigned to this bin (1):
- LOC102579428 (serine/threonine-protein kinase rio2)

MapMan bin: Protein biosynthesis > ribosome biogenesis > small ribosomal subunit (SSU) > SSU processome > pre-40S ribosomal subunit nuclear export > protein kinase (RIO2)
Identifier: 17.1.3.2.2.3
Parent bin: Protein biosynthesis > ribosome biogenesis > small ribosomal subunit (SSU) > SSU processome > pre-40S ribosomal subunit nuclear export
